Organism: Edaphobacter aggregans. Proteins placed by automatic annotation (unreviewed entries).

Sub-pathway: AMP from IMP
Step 1 of 2: adenylosuccinate synthase (EC 6.3.4.4). Genes: purA (EDE15_1971, A0A428MHM6)
  IMP + L-aspartate + GTP = N(6)-(1,2-dicarboxyethyl)-AMP + GDP + phosphate + 2 H(+) [RHEA:15753]
Step 2 of 2: adenylosuccinate lyase (EC 4.3.2.2). Genes: EDE15_5068 (A0A3R9PWI0)
  (2S)-2-[5-amino-1-(5-phospho-beta-D-ribosyl)imidazole-4-carboxamido]succinate = 5-amino-1-(5-phospho-beta-D-ribosyl)imidazole-4-carboxamide + fumarate [RHEA:23920]
  N(6)-(1,2-dicarboxyethyl)-AMP = fumarate + AMP [RHEA:16853]

Pathway: AMP biosynthesis via de novo pathway (purine metabolism) in Edaphobacter aggregans.
